A KEGG organism pathway
Organism: Streptococcus gallolyticus UCN34 (Prokaryotes > Bacteria > Bacilli > Streptococcus)
Derived from the reference map by orthology, which does not show that the pathway is active here.

Genes
nth (GALLO_0826): endonuclease III (DNA repair) [K10773; EC 3.2.2.-, 4.2.99.18]
ung (GALLO_0972): uracil-DNA glycosylase [K03648; EC 3.2.2.27]
GALLO_1925: putative A/G-specific adenine glycosylase [K03575; EC 3.2.2.31]
mutM (GALLO_1628): putative formamidopyrimidine-DNA glycosylase [K10563; EC 3.2.2.23, 4.2.99.18]
GALLO_1156: conserved hypothetical protein [K01246; EC 3.2.2.20]
GALLO_1733: putative 3'-exo-deoxyribonuclease [K01142; EC 3.1.11.2]
polA (GALLO_2109): DNA polymerase I [K02335; EC 2.7.7.7]
recJ (GALLO_0813): single-stranded-DNA-specific exonuclease RecJ [K07462; EC 3.1.-.-]
ligA (GALLO_0779): DNA ligase (NAD-dependent) [K01972; EC 6.5.1.2]

The pathway described above: Base excision repair - Streptococcus gallolyticus UCN34
KEGG pathway sga03410
Class: Genetic Information Processing > Replication and repair
